Fluorobenzoate degradation - Gimesia panareensis
KEGG pathway gpn00364
Organism: Gimesia panareensis (Prokaryotes > Bacteria > Planctomycetota > Gimesia)
The steps and any description are KEGG's general ones. This genome's genes are matched to them by orthology.
Class: Metabolism > Xenobiotics biodegradation and metabolism

Reactions:
5-Fluoromuconolactone => 2-Maleylacetate. 5-Fluoromuconolactone + H2O <=> 2-Maleylacetate + Hydrofluoric acid (R08120, EC 3.1.1.45). Catalysed by carboxymethylenebutenolidase: Pan110_21340, clcD (Pan110_50740).
4-Fluoromuconolactone => 2-Maleylacetate. 4-Fluoromuconolactone + H2O <=> 2-Maleylacetate + Hydrofluoric acid (R08121, EC 3.1.1.45). Catalysed by carboxymethylenebutenolidase: Pan110_21340, clcD.
